One subsystem of AGORA2 Paraclostridium bifermentans MHMC 14, a genome-scale metabolic model of Paraclostridium bifermentans MHMC 14, version 2.01: 30 reactions and 27 genes.
Reactions are grouped by the subsystem they have in other AGORA2 strains.

- H2O + Salicin 6-phosphate -> 2-(Hydroxymethyl)phenol + D-Glucose 6-phosphate in the cytoplasm. 6-phospho-beta-glucosidase (EC 3.2.1.86), encoded by Paraclostridium_bifermentans_MHMC_14__.RAST.CDS.1250. MetaNetX MNXR68225.
- D-Glucose 6-phosphate <-> beta-D-glucose 6-phosphate in the cytoplasm. alpha-D-Glucose 6-phosphate ketol-isomerase (EC 5.3.1.9), encoded by Paraclostridium_bifermentans_MHMC_14__.RAST.CDS.2856. MetaNetX MNXR69084.
- beta-D-glucose 6-phosphate <-> D-Fructose 6-phosphate in the cytoplasm. beta-D-Glucose 6-phosphate ketol-isomerase (EC 5.3.1.9), encoded by Paraclostridium_bifermentans_MHMC_14__.RAST.CDS.2856. MetaNetX MNXR82946.
- ATP + D-Fructose 6-phosphate -> ADP + D-Fructose 1,6-bisphosphate + H+ in the cytoplasm. Phosphofructokinase (EC 2.7.1.11), encoded by Paraclostridium_bifermentans_MHMC_14__.RAST.CDS.2893. MetaNetX MNXR102507.
- D-Fructose 1,6-bisphosphate <-> Dihydroxyacetone phosphate + Glyceraldehyde 3-phosphate in the cytoplasm. Fructose-Bisphosphate Aldolase (EC 4.1.2.13), encoded by Paraclostridium_bifermentans_MHMC_14__.RAST.CDS.518. Rhea 14732; KEGG R01068; MetaNetX MNXR99459.
- Dihydroxyacetone phosphate <-> Glyceraldehyde 3-phosphate in the cytoplasm. Triose-Phosphate Isomerase (EC 5.3.1.1), encoded by Paraclostridium_bifermentans_MHMC_14__.RAST.CDS.2809. KEGG R01015; MetaNetX MNXR104918.
- Glyceraldehyde 3-phosphate + NAD+ + phosphate <-> 3-Phospho-D-glyceroyl phosphate + H+ + NADH in the cytoplasm. Glyceraldehyde-3-Phosphate Dehydrogenase (EC 1.2.1.12, 1.2.1.59), encoded by Paraclostridium_bifermentans_MHMC_14__.RAST.CDS.2811 or Paraclostridium_bifermentans_MHMC_14__.RAST.CDS.1710. Rhea 10303; KEGG R01061; MetaNetX MNXR100040.
- 3-Phospho-D-glycerate + ATP <-> 3-Phospho-D-glyceroyl phosphate + ADP in the cytoplasm. Phosphoglycerate Kinase (EC 2.7.2.3), encoded by Paraclostridium_bifermentans_MHMC_14__.RAST.CDS.2810. Rhea 14804; KEGG R01512; MetaNetX MNXR102538.
- D-Fructose 1,6-bisphosphate + H2O -> D-Fructose 6-phosphate + phosphate in the cytoplasm. Fructose-Bisphosphatase (EC 3.1.3.11), encoded by Paraclostridium_bifermentans_MHMC_14__.RAST.CDS.244 or Paraclostridium_bifermentans_MHMC_14__.RAST.CDS.1798. MetaNetX MNXR99465.
- D-Glucose 6-phosphate <-> D-Fructose 6-phosphate in the cytoplasm. Glucose-6-Phosphate Isomerase (EC 5.3.1.9), encoded by Paraclostridium_bifermentans_MHMC_14__.RAST.CDS.2856. MetaNetX MNXR102535.
- D-Glucose 1-phosphate <-> D-Glucose 6-phosphate in the cytoplasm. Phosphoglucomutase (EC 5.4.2.2, 5.4.2.5, 5.4.2.8), no gene assigned. KEGG R08639; MetaNetX MNXR102548.
- H2O + Salicin 6-phosphate -> 2-(Hydroxymethyl)phenol + beta-D-glucose 6-phosphate in the cytoplasm. Salicin 6 phosphate glucohydrolase (EC 3.2.1.86), encoded by Paraclostridium_bifermentans_MHMC_14__.RAST.CDS.1250. MetaNetX MNXR54928.
- Arbutin 6-phosphate + H2O -> D-Glucose 6-phosphate + Hydroquinone in the cytoplasm. Arbutin 6-phosphate glucohydrolase (EC 3.2.1.86), encoded by Paraclostridium_bifermentans_MHMC_14__.RAST.CDS.1250. MetaNetX MNXR80352.
- Arbutin 6-phosphate + H2O -> beta-D-glucose 6-phosphate + Hydroquinone in the cytoplasm. Arbutin 6-phosphate glucohydrolase (EC 3.2.1.86), encoded by Paraclostridium_bifermentans_MHMC_14__.RAST.CDS.1250. MetaNetX MNXR79708.
- Ethanol + NAD+ <-> Acetaldehyde + H+ + NADH in the cytoplasm. alcohol dehydrogenase (ethanol) (EC 1.1.1.1, 1.1.1.71), encoded by Paraclostridium_bifermentans_MHMC_14__.RAST.CDS.819 or Paraclostridium_bifermentans_MHMC_14__.RAST.CDS.531 or Paraclostridium_bifermentans_MHMC_14__.RAST.CDS.452. Rhea 25293; KEGG R00754; MetaNetX MNXR95725.
- Acetaldehyde + H2O + NAD+ -> Acetate + 2 H+ + NADH in the cytoplasm. Aldehyde Dehydrogenase (Acetaldehyde, NAD) (EC 1.2.1.3, 1.2.1.5), encoded by Paraclostridium_bifermentans_MHMC_14__.RAST.CDS.3017. Rhea 25297; KEGG R00710; MetaNetX MNXR95749.
- Acetate + ATP + CoA -> Acetyl-CoA + AMP + Diphosphate in the cytoplasm. Acetyl Coenzyme A Synthetase (EC 6.2.1.1), no gene assigned. Rhea 23179; KEGG R00235; MetaNetX MNXR95413.
- 6-Phospho-beta-D-glucosyl-(1,4)-D-glucose + H2O -> D-Glucose 6-phosphate + D-glucose in the cytoplasm. 6-phospho-beta-glucosidase (EC 3.2.1.86), encoded by Paraclostridium_bifermentans_MHMC_14__.RAST.CDS.1250. MetaNetX MNXR93692.
- beta D-glucose <-> D-glucose in the cytoplasm. aldose 1-epimerase (glucose), reversible (EC 5.1.3.3), encoded by Paraclostridium_bifermentans_MHMC_14__.RAST.CDS.3396. MetaNetX MNXR93728.
- ATP + D-glucose -> ADP + D-Glucose 6-phosphate + H+ in the cytoplasm. Hexokinase (D-Glucose:ATP) (EC 2.7.1.1, 2.7.1.2), no gene assigned. Rhea 17828; KEGG R00299; MetaNetX MNXR100612.
- D-Glycerate 2-phosphate <-> H2O + Phosphoenolpyruvate in the cytoplasm. Enolase (EC 4.2.1.11), encoded by Paraclostridium_bifermentans_MHMC_14__.RAST.CDS.2807. Rhea 10167; KEGG R00658; MetaNetX MNXR97932.
- ADP + H+ + Phosphoenolpyruvate -> ATP + Pyruvate in the cytoplasm. Pyruvate Kinase (EC 2.7.1.40), encoded by Paraclostridium_bifermentans_MHMC_14__.RAST.CDS.2892 or Paraclostridium_bifermentans_MHMC_14__.RAST.CDS.2803. Rhea 18160; KEGG R00200; MetaNetX MNXR103371.
- L-lactate + NAD+ <-> H+ + NADH + Pyruvate in the cytoplasm. L-Lactate Dehydrogenase (EC 1.1.1.27), encoded by Paraclostridium_bifermentans_MHMC_14__.RAST.CDS.3407. Rhea 23447; KEGG R00703; MetaNetX MNXR101040.
- ATP + phosphate + Pyruvate -> AMP + H+ + Phosphoenolpyruvate + Diphosphate in the cytoplasm. Pyruvate,phosphate dikinase. (EC 2.7.9.1), encoded by Paraclostridium_bifermentans_MHMC_14__.RAST.CDS.2655. MetaNetX MNXR4389.
- ATP + D-Fructose 1-phosphate -> ADP + D-Fructose 1,6-bisphosphate + H+ in the cytoplasm. fructose-1-phosphate kinase (EC 2.7.1.56), encoded by Paraclostridium_bifermentans_MHMC_14__.RAST.CDS.1650 and Paraclostridium_bifermentans_MHMC_14__.RAST.CDS.1745. MetaNetX MNXR2301.
- ATP + D-Glucose 1-phosphate + H+ -> ADP alpha-D-glucoside(2-) + Diphosphate in the cytoplasm. glucose-1-phosphate adenylyltransferase (EC 2.7.7.27), encoded by unknown gene and (Paraclostridium_bifermentans_MHMC_14__.RAST.CDS.571 or Paraclostridium_bifermentans_MHMC_14__.RAST.CDS.570). MetaNetX MNXR33815.
- dihydrolipoamide + NAD+ -> H+ + lipoamide + NADH in the cytoplasm. pyruvate dehydrogenase (dihydrolipoamide dehydrogenase) (EC 1.8.1.4), encoded by Paraclostridium_bifermentans_MHMC_14__.RAST.CDS.37. MetaNetX MNXR55548.
- ATP + D-Tagatose 6-phosphate -> ADP + H+ + D-Tagatose 1,6-biphosphate in the cytoplasm. Phosphofructokinase (EC 2.7.1.11), encoded by (Paraclostridium_bifermentans_MHMC_14__.RAST.CDS.1650 and Paraclostridium_bifermentans_MHMC_14__.RAST.CDS.1745) or Paraclostridium_bifermentans_MHMC_14__.RAST.CDS.2893. MetaNetX MNXR4173.
- D-Glycerate 2-phosphate <-> 3-Phospho-D-glycerate in the cytoplasm. Phosphoglycerate Mutase (EC 5.4.2.1, 5.4.2.11, 5.4.2.12), encoded by Paraclostridium_bifermentans_MHMC_14__.RAST.CDS.1274 or Paraclostridium_bifermentans_MHMC_14__.RAST.CDS.2808. Rhea 15904; KEGG R01518; MetaNetX MNXR102547.
- D-Glyceraldehyde + H2O + NAD+ <-> D-glycerate + 2 H+ + NADH in the cytoplasm. D-Glyceraldehyde:NAD+ Oxidoreductase Ec:1.2.1.3, encoded by Paraclostridium_bifermentans_MHMC_14__.RAST.CDS.3017. MetaNetX MNXR2740.

Genes: Paraclostridium_bifermentans_MHMC_14__.RAST.CDS.1250, Paraclostridium_bifermentans_MHMC_14__.RAST.CDS.819, Paraclostridium_bifermentans_MHMC_14__.RAST.CDS.531, Paraclostridium_bifermentans_MHMC_14__.RAST.CDS.452, Paraclostridium_bifermentans_MHMC_14__.RAST.CDS.3017, Paraclostridium_bifermentans_MHMC_14__.RAST.CDS.2807, Paraclostridium_bifermentans_MHMC_14__.RAST.CDS.518, Paraclostridium_bifermentans_MHMC_14__.RAST.CDS.244, Paraclostridium_bifermentans_MHMC_14__.RAST.CDS.1798, Paraclostridium_bifermentans_MHMC_14__.RAST.CDS.1650, Paraclostridium_bifermentans_MHMC_14__.RAST.CDS.1745, Paraclostridium_bifermentans_MHMC_14__.RAST.CDS.2856, Paraclostridium_bifermentans_MHMC_14__.RAST.CDS.3396, Paraclostridium_bifermentans_MHMC_14__.RAST.CDS.2811, Paraclostridium_bifermentans_MHMC_14__.RAST.CDS.1710, Paraclostridium_bifermentans_MHMC_14__.RAST.CDS.571, Paraclostridium_bifermentans_MHMC_14__.RAST.CDS.570, Paraclostridium_bifermentans_MHMC_14__.RAST.CDS.3407, Paraclostridium_bifermentans_MHMC_14__.RAST.CDS.37, Paraclostridium_bifermentans_MHMC_14__.RAST.CDS.2893, Paraclostridium_bifermentans_MHMC_14__.RAST.CDS.2810, Paraclostridium_bifermentans_MHMC_14__.RAST.CDS.1274, Paraclostridium_bifermentans_MHMC_14__.RAST.CDS.2808, Paraclostridium_bifermentans_MHMC_14__.RAST.CDS.2655, Paraclostridium_bifermentans_MHMC_14__.RAST.CDS.2892, Paraclostridium_bifermentans_MHMC_14__.RAST.CDS.2803, Paraclostridium_bifermentans_MHMC_14__.RAST.CDS.2809

Subsystem: Glycolysis/gluconeogenesis